2764712.3 (emmamglass/ProbioticsAndWomensHealth): Drug metabolism - other enzymes
Organism: Lentihominibacter faecis
10 reactions and 12 genes.
The model file names no subsystems; reactions are grouped by the subsystem or pathway that their identifiers have in BiGG, VMH, KEGG or MetaCyc, so a group may be only a fragment of its pathway.
Gene identifiers with a prefix, such as amic:Ami3637_05045, appear to be sequence matches in KEGG and can belong to other species.

1. 6-Methylthiopurine 5'-Monophosphate Ribonucleotide:Diphosphate Phospho-D-Ribosyltransferase (rxn11766_c), EC 2.4.2.8
   6-Methylmercaptopurine + PRPP <=> 6-Methylthioinosine-5'-monophosphate + PPi + H+  (cytosol)
   Genes: amic:Ami3637_05045 or sde:Sde_1792

2. 6-Thioinosine 5'-Monophosphate:Diphosphate Phospho-D-Ribosyltransferase (rxn11765_c), EC 2.4.2.8
   Mercaptopurine + PRPP <=> 6-Thioinosine 5'-monophosphate + PPi + H+  (cytosol)
   Genes: amic:Ami3637_05045 or sde:Sde_1792

3. 6-thioinosine 5'-monophosphate:NAD+ oxidoreductase (rxn11768_c), EC 1.1.1.205
   H2O + NAD + 6-Thioinosine 5'-monophosphate <=> 6-Thioxanthine 5'-monophosphate + NADH + H+  (cytosol)
   Genes: cagg:HYG79_13405 or abut:Ami103574_14300 or ncl:C5F47_08225

4. 6-Thioxanthine 5'-Monophosphate:L-Glutamine Amido-Ligase (Amp-Forming) (rxn11772_c), EC 6.3.5.2
   6-Thioxanthine 5'-monophosphate + H2O + ATP + L-Glutamine <=> 6-Thioguanosine monophosphate + PPi + AMP + L-Glutamate + 3 H+  (cytosol)
   Genes: cct:CC1_31070

5. 6-Thioguanosine Monophosphate:Diphosphate Phospho-D-Ribosyltransferase (rxn11773_c), EC 2.4.2.8
   Thioguanine + PRPP <=> 6-Thioguanosine monophosphate + PPi + H+  (cytosol)
   Genes: amic:Ami3637_05045 or sde:Sde_1792

6. ATP:5-fluorouridine 5'-phosphotransferase (rxn11760_c), EC 2.7.1.48
   5-Fluorouridine + ATP <=> 5-Fluorouridine monophosphate + ADP + H+  (cytosol)
   Genes: euu:ADJ67_07680

7. 5,6-dihydro-5-fluorouracil amidohydrolase (rxn11755_c), EC 3.5.2.2
   5-Fluorodihydrouracil + H2O <=> 2-Fluoro-3-ureidopropionic acid + H+  (cytosol)
   Genes: esr:ES1_26130 or eac:EAL2_c19180

8. alpha-fluoro-beta-ureidopropionic acid amidohydrolase (rxn11756_c), EC 3.5.1.6
   H2O + 2 H+ + 2-Fluoro-3-ureidopropionic acid => alpha-Fluoro-beta-alanine + CO2 + NH3  (cytosol)
   Genes: eha:Ethha_2331

9. ATP:5-fluorodeoxyuridine 5'-phosphotransferase (rxn11761_c), EC 2.7.1.21
   Floxuridine + ATP <=> 5-Fluorodeoxyuridine monophosphate + ADP + H+  (cytosol)
   Genes: amic:Ami3637_12990

10. 5'-deoxy-5-fluorocytidine aminohydrolase (rxn11749_c), EC 3.5.4.5
   5'-Deoxy-5-fluorocytidine + H2O + H+ <=> Doxifluridine + NH3  (cytosol)
   Genes: amij:EQM06_05375